panAsp_v2_187_50_1385 (panAsp-GEM): Drain reactions (Secondary metabolites)
Organism: Aspergillus oryzae
8 reactions.

Boundary reactions, cytoplasm, leaves the system: penicillin G; aflatoxin B1; aflatoxin G1; aflatoxin B2; aflatoxin G2; alpha-amylase; hydrogen.
Boundary reactions, extracellular, leaves the system: H2O.